Propanoate metabolism - Anolis carolinensis (green anole)
KEGG pathway acs00640
Organism: Anolis carolinensis (green anole) (Eukaryotes > Animals > Reptiles > Squamata)
Derived from the reference map by orthology, which does not show that the pathway is active here.
Class: Metabolism > Carbohydrate metabolism

[Propanoyl-CoA metabolism, propanoyl-CoA => succinyl-CoA (module M00741, complete in this genome)]
1. Propanoyl-CoA => (S)-Methylmalonyl-CoA. ATP + Propanoyl-CoA + HCO3- <=> ADP + Orthophosphate + (S)-Methylmalonyl-CoA (R01859, EC 6.4.1.3). Catalysed by propionyl-CoA carboxylase alpha subunit: pcca (100566931); propionyl-CoA carboxylase beta subunit: pccb (100558858).
2. (S)-Methylmalonyl-CoA <=> (R)-Methylmalonyl-CoA. (R)-Methylmalonyl-CoA <=> (S)-Methylmalonyl-CoA (R02765, EC 5.1.99.1). Catalysed by methylmalonyl-CoA/ethylmalonyl-CoA epimerase: mcee (100559748).
3. (R)-Methylmalonyl-CoA <=> Succinyl-CoA (R00833, EC 5.4.99.2). Catalysed by methylmalonyl-CoA mutase: mmut (100556169).

[Malonate semialdehyde pathway, propanoyl-CoA => acetyl-CoA (module M00013, partly present)]
1. Propanoyl-CoA <=> Propenoyl-CoA. Electron-transferring flavoprotein + Propanoyl-CoA <=> Reduced electron-transferring flavoprotein + Propenoyl-CoA (R04432, EC 1.3.8.1). Catalysed by butyryl-CoA dehydrogenase: acads (100557906). Alternatively: Propanoyl-CoA + Oxygen <=> Propenoyl-CoA + Hydrogen peroxide (R12356, EC 1.3.3.6). Catalysed by acyl-CoA oxidase: acox3 (100560789), acox1 (100562736).
2. Propenoyl-CoA <=> 3-Hydroxypropionyl-CoA. 3-Hydroxypropionyl-CoA <=> Propenoyl-CoA + H2O (R03045, EC 4.2.1.17). Catalysed by enoyl-CoA hydratase: echs1 (100558325); enoyl-CoA hydratase / 3-hydroxyacyl-CoA dehydrogenase / 3,2-trans-enoyl-CoA isomerase: ehhadh (100558466); enoyl-CoA hydratase / long-chain 3-hydroxyacyl-CoA dehydrogenase: hadha (100553746).
3. 3-Hydroxypropionyl-CoA => 3-Hydroxypropanoate. 3-Hydroxypropanoate + CoA <=> 3-Hydroxypropionyl-CoA + H2O (R03158, EC 3.1.2.4). Catalysed by 3-hydroxyisobutyryl-CoA hydrolase: hibch (100557019).
4. 3-Hydroxypropanoate <=> 3-Oxopropanoate. Reaction R01608. No gene is listed for this step.
5. 3-Oxopropanoate => Acetyl-CoA. 3-Oxopropanoate + CoA + NAD+ <=> Acetyl-CoA + CO2 + NADH + H+ (R00705, EC 1.2.1.18, 1.2.1.27). Catalysed by malonate-semialdehyde dehydrogenase (acetylating) / methylmalonate-semialdehyde dehydrogenase: aldh6a1 (100555244). Alternatively: 3-Oxopropanoate + CoA + NADP+ <=> Acetyl-CoA + CO2 + NADPH + H+ (R00706, EC 1.2.1.18). Catalysed by malonate-semialdehyde dehydrogenase (acetylating) / methylmalonate-semialdehyde dehydrogenase: aldh6a1.

[Further reactions]
  Propanoyl-CoA <=> Propionyladenylate. Propionyladenylate + CoA <=> AMP + Propanoyl-CoA (R00926, EC 6.2.1.1, 6.2.1.17). Catalysed by acetyl-CoA synthetase: 100554852, acss2 (100560646), acss1 (100561615); propionyl-CoA synthetase: acss3 (100563218).
  Propionyladenylate <=> Propanoate. ATP + Propanoate <=> Diphosphate + Propionyladenylate (R01354, EC 6.2.1.1, 6.2.1.17). Catalysed by acetyl-CoA synthetase: 100554852, acss2, acss1; propionyl-CoA synthetase: acss3.
  Thiamin diphosphate + 2-Oxobutanoate => 2-(alpha-Hydroxypropyl)thiamine diphosphate. 2-Oxobutanoate + Thiamin diphosphate <=> 2-(alpha-Hydroxypropyl)thiamine diphosphate + CO2 (R10996, EC 1.2.4.4). Catalysed by 2-oxoisovalerate dehydrogenase E1 component subunit alpha: bckdha (100554302); 2-oxoisovalerate dehydrogenase E1 component subunit beta: bckdhb (100558130).
  2-(alpha-Hydroxypropyl)thiamine diphosphate + Enzyme N6-(lipoyl)lysine <=> Enzyme N6-(S-propyldihydrolipoyl)lysine + Thiamin diphosphate (R10997, EC 1.2.4.4). Catalysed by 2-oxoisovalerate dehydrogenase E1 component subunit alpha: bckdha; 2-oxoisovalerate dehydrogenase E1 component subunit beta: bckdhb.
  Enzyme N6-(S-propyldihydrolipoyl)lysine => Enzyme N6-(dihydrolipoyl)lysine + Propanoyl-CoA. Propanoyl-CoA + Enzyme N6-(dihydrolipoyl)lysine <=> CoA + Enzyme N6-(S-propyldihydrolipoyl)lysine (R10998, EC 2.3.1.168). Catalysed by 2-oxoisovalerate dehydrogenase E2 component (dihydrolipoyl transacylase): dbt (100558603).
  Enzyme N6-(dihydrolipoyl)lysine => Enzyme N6-(lipoyl)lysine. Enzyme N6-(dihydrolipoyl)lysine + NAD+ <=> Enzyme N6-(lipoyl)lysine + NADH + H+ (R07618, EC 1.8.1.4). Catalysed by dihydrolipoyl dehydrogenase: dld (100561889).
  beta-Alanine <=> 3-Oxopropanoate. beta-Alanine + 2-Oxoglutarate <=> 3-Oxopropanoate + L-Glutamate (R00908, EC 2.6.1.19). Catalysed by 4-aminobutyrate aminotransferase / (S)-3-amino-2-methylpropionate transaminase: abat (100564208).
  Acetyl-CoA => Malonyl-CoA. ATP + Acetyl-CoA + HCO3- <=> ADP + Orthophosphate + Malonyl-CoA (R00742, EC 6.4.1.2). Catalysed by acetyl-CoA carboxylase / biotin carboxylase 2: acacb (100566852); acetyl-CoA carboxylase / biotin carboxylase 1: acaca (100564414).
  (S)-Methylmalonyl-CoA => Propanoyl-CoA. (S)-Methylmalonyl-CoA <=> Propanoyl-CoA + CO2 (R00923, EC 4.1.1.-). Catalysed by ethylmalonyl-CoA/methylmalonyl-CoA decarboxylase: echdc1 (100552293).
  (S)-Methylmalonate semialdehyde => Propanoyl-CoA. (S)-Methylmalonate semialdehyde + CoA + NAD+ <=> Propanoyl-CoA + CO2 + NADH + H+ (R00935, EC 1.2.1.27). Catalysed by malonate-semialdehyde dehydrogenase (acetylating) / methylmalonate-semialdehyde dehydrogenase: aldh6a1.
  Succinate <=> Succinyl-CoA. GTP + Succinate + CoA <=> GDP + Orthophosphate + Succinyl-CoA (R00432, EC 6.2.1.4). Catalysed by succinyl-CoA synthetase alpha subunit: suclg1 (100559792); succinyl-CoA synthetase beta subunit: 100554324, 100554522, suclg2 (100555196), sucla2 (100561742).
  2-Hydroxybutanoic acid <=> 2-Oxobutanoate. 2-Hydroxybutanoic acid + NAD+ <=> 2-Oxobutanoate + NADH + H+ (R01000, EC 1.1.1.27). Catalysed by L-lactate dehydrogenase: ldhb (100556586), ldha (100563448).

[Compounds on the reference map, across all species]
Acetyl-CoA; Oxaloacetate; Succinate; Thiamin diphosphate; Malonyl-CoA; Succinyl-CoA; beta-Alanine; Propanoyl-CoA; 2-Oxobutanoate; Glycerone phosphate; Propanoate; (S)-Lactate; 3-Oxopropanoate; (S)-Lactaldehyde; Propanal; Acrylic acid; Methylglyoxal; Propane-1,2-diol; (S)-Methylmalonyl-CoA; Propynoate; Lactoyl-CoA; Propenoyl-CoA; 3-Hydroxypropanoate; (R)-Methylmalonyl-CoA; Methylmalonate; 2-Methylcitrate; beta-Alanyl-CoA; Propanoyl phosphate; (Z)-But-2-ene-1,2,3-tricarboxylate; (2S,3R)-3-Hydroxybutane-1,2,3-tricarboxylate; Hydroxyacetone; 3-Hydroxypropionyl-CoA; Propane-1-ol; Propionyladenylate; 2-Hydroxybutanoic acid; 3-Oxopropionyl-CoA; (S)-Methylmalonate semialdehyde; Enzyme N6-(lipoyl)lysine; Enzyme N6-(dihydrolipoyl)lysine; 2-(alpha-Hydroxypropyl)thiamine diphosphate; Enzyme N6-(S-propyldihydrolipoyl)lysine; 2-Methyl-trans-aconitate

[Modules complete in this genome]
  Propanoyl-CoA metabolism, propanoyl-CoA => succinyl-CoA (M00741)

[Related pathways]
  Glycolysis / Gluconeogenesis; Citrate cycle (TCA cycle); Glycine, serine and threonine metabolism; Cysteine and methionine metabolism; Valine, leucine and isoleucine degradation; beta-Alanine metabolism; Pyruvate metabolism; Pantothenate and CoA biosynthesis
